2754045.3 (emmamglass/ProbioticsAndWomensHealth): Propanoate metabolism
Organism: Aeromicrobium phoceense
6 reactions and 5 genes.
The model file names no subsystems; reactions are grouped by the subsystem or pathway that their identifiers have in BiGG, VMH, KEGG or MetaCyc, so a group may be only a fragment of its pathway.
Identifiers like aer:AERYTH_14140 are KEGG genes, often of other species, which seem to stand in for this genome's matching genes.

1. ATP:propanoate adenyltransferase, EC 6.2.1.1, 6.2.1.17
   Propionate + ATP -> Propionyladenylate + PPi  (cytosol)
   Genes: aer:AERYTH_14140

2. Propionyladenylate:Coa Propionyltransferase, EC 6.2.1.1, 6.2.1.17
   CoA + Propionyladenylate <-> AMP + H+ + Propionyl-CoA  (cytosol)
   Genes: aer:AERYTH_14140

3. Propanoate:CoA ligase (ADP-forming), EC 6.2.1.13
   Propionate + ATP + CoA <-> ADP + Phosphate + Propionyl-CoA  (cytosol)
   Genes: tha:TAM4_1967

4. 2-Hydroxybutyrate:NAD+ oxidoreductase, EC 1.1.1.27
   2-Hydroxybutyrate + NAD <-> NADH + H+ + 2-Oxobutyrate  (cytosol)
   Genes: cet:B8281_03300

5. Malonyl-Coa:Pyruvate Carboxytransferase, EC 2.1.3.1
   Pyruvate + Malonyl-CoA <-> Acetyl-CoA + Oxaloacetate  (cytosol)
   Genes: bsol:FSW04_00200

6. ATP:propanoate phosphotransferase, EC 2.7.2.1, 2.7.2.15
   ATP + Propionate <-> Propionyl phosphate + ADP  (cytosol)
   Genes: achr:C2U31_11105